Triacylglycerol biosynthesis in Gossypium laxum

Class: Glycerolipid metabolism. Proteins placed by automatic annotation (unreviewed entries).

Member: diacylglycerol O-acyltransferase (EC 2.3.1.20). Genes: Golax_002553 (A0A7J9ARK9), Golax_002552 (A0A7J9ARP5)
  an acyl-CoA + a 1,2-diacyl-sn-glycerol = a triacyl-sn-glycerol + CoA [RHEA:10868]
Member: diacylglycerol O-acyltransferase (EC 2.3.1.20); long-chain-alcohol O-fatty-acyltransferase (EC 2.3.1.75). Genes: Golax_016634 (A0A7J8YYF9), Golax_024171 (A0A7J8ZBG4), Golax_011140 (A0A7J8ZJZ2), Golax_000913 (A0A7J9AV66), Golax_020446 (A0A7J9AYH6), Golax_000024 (A0A7J9AZW8)
  an acyl-CoA + a 1,2-diacyl-sn-glycerol = a triacyl-sn-glycerol + CoA [RHEA:10868]
  a long chain fatty alcohol + a fatty acyl-CoA = a long-chain alcohol wax ester + CoA [RHEA:38443]
